Disease: Hypercalciuria, Childhood Idiopathic
Species: Mus musculus
Database: Rat Genome Database disease ontology annotations
Identifier: DOID:9001035
Parent terms: is a Hypercalciuria
Evidence codes: ISO sequence orthology

Genes annotated directly (1):
- Kl (klotho): ISO from CTD PMID:20394945
